Organism: Ureibacillus acetophenoni. Proteins placed by automatic annotation (unreviewed entries).

Member: thymidylate synthase (EC 2.1.1.45). Genes: thyA (SAMN05877842_103221, A0A285U682)
  dUMP + (6R)-5,10-methylene-5,6,7,8-tetrahydrofolate = 7,8-dihydrofolate + dTMP [RHEA:12104]

Pathway: dTTP biosynthesis (pyrimidine metabolism) in Ureibacillus acetophenoni.
